# Rap1 signaling pathway - Dipodomys spectabilis (banner-tailed kangaroo rat)
KEGG pathway dsp04015
Organism: Dipodomys spectabilis (banner-tailed kangaroo rat) (Eukaryotes > Animals > Mammals > Rodents)
Genes are placed on KEGG's reference pathway by orthology. The organism may not use every step.
Class: Environmental Information Processing > Signal transduction

Rap1 is a small GTPase that controls diverse processes, such as cell adhesion, cell-cell junction formation and cell polarity. Like all G proteins, Rap1 cycles between an inactive GDP-bound and an active GTP-bound conformation. A variety of extracellular signals control this cycle through the regulation of several unique guanine nucleotide exchange factors (GEFs) and GTPase activating proteins (GAPs). Rap1 plays a dominant role in the control of cell-cell and cell-matrix interactions by regulating the function of integrins and other adhesion molecules in various cell types. Rap1 also regulates MAP kinase (MAPK) activity in a manner highly dependent on the context of cell types.

Interactions and regulation (reference wiring, genes placed by orthology):
Drd2/Cnr1 activates Gnai2 group (Gnai2, Gnai1, Gnai3, Gnao1).
Calcium cation binds Calm1 group (Calm1, Calm2, Calml3, Calml5, Calml4, Calm3, 122124059 [CALM], 122126861 [CALM]).
Calm1 group activates Adcy1 group (Adcy1, Adcy2, Adcy3, Adcy4, Adcy5, Adcy6, Adcy7, Adcy8, Adcy9).
Adcy1 group activates 3',5'-Cyclic AMP.
3',5'-Cyclic AMP activates Rapgef3/Rapgef4.
Rapgef3/Rapgef4 activates Rap1a/Rap1b.
Mras inhibits Rapgef5.
Rapgef5 activates Rap1a/Rap1b.
GDP binds Rap1a/Rap1b.
Dock4 activates Rap1a/Rap1b.
Rap1gap activates Rap1a/Rap1b.
Rap1a/Rap1b activates Apbb1ip, Arap3, the complex of Src + Farp2, the complex of Vav3/Vav1/Vav2 + Tiam1, Afdn, Krit1, Rgs14, Rassf5, Prkd3/Prkd1/Prkd2, Braf, Map2k3/Map2k6, Pik3cb group (Pik3cb, Pik3cd, Pik3ca, Pik3r2, Pik3r1, 122123339 [PIK3CA_B_D], 122108047 [PIK3R1_2_3]) and Plce1.
Rap1a/Rap1b inhibits Id1 and Ralgds group (Ralgds, 122120732 [RALGDS], 122120746 [RALGDS], 122120747 [RALGDS], 122120774 [RALGDS], 122120806 [RALGDS], 122120809 [RALGDS], 122120812 [RALGDS], 122120814 [RALGDS], 122120818 [RALGDS], 122120862 [RALGDS], 122120901 [RALGDS], 122120903 [RALGDS], 122120905 [RALGDS], 122114492 [RALGDS], 122114847 [RALGDS], 122124476 [RALGDS]).
Ralgds group activates Rala/Ralb and Rac1/Rac2/Rac3.
Id1 inhibits Thbs1.
Arap3 activates Rhoa/122115017 [RHOA].
Rhoa/122115017 [RHOA] activates Actb/Actg1.
Apbb1ip activates Tln2/Tln1, Pfn2 group (Pfn2, Pfn3, Pfn4, Pfn1) and Vasp/Enah/Evl.
Tln2/Tln1 activates Itga2b/Itgb3.
Vasp/Enah/Evl activates Actb/Actg1.
Pfn2 group activates Actb/Actg1.
The complex of Src + Farp2 activates Cdc42/122119115 [CDC42].
Cdc42/122119115 [CDC42] activates Actb/Actg1 and the complex of Prkcz/Prkci + Pard6g/Pard6b/Pard6a + Pard3.
Rassf5 activates Itgal group (Itgal, Itgb2, Itgb1, 122096284 [ITGAM], 122114242 [ITGB2]).
Rgs14 activates Itgal group.
Krit1 activates Ctnnb1.
Ctnnb1 activates Cdh1.
Afdn activates Ctnnd1.
Afdn inhibits Sipa1.
Sipa1 activates Rap1a/Rap1b.
Ctnnd1 activates Cdh1.
The complex of Vav3/Vav1/Vav2 + Tiam1 activates Rac1/Rac2/Rac3.
Rac1/Rac2/Rac3 activates the complex of Prkcz/Prkci + Pard6g/Pard6b/Pard6a + Pard3.
Pik3cb group activates Akt2/Akt1/Akt3.
Map2k3/Map2k6 activates Mapk13/Mapk14/Mapk12.
Braf activates Map2k1/Map2k2.
Map2k1/Map2k2 activates Mapk1/Mapk3 by phosphorylation.
Prkd3/Prkd1/Prkd2 activates Itgal group.
F2r group (F2r, P2ry1, Fpr1, Lpar1, Lpar2, Lpar3, Lpar4, Lpar5, Adora2a, Adora2b) activates 122124612 [GNAS]/122124614 [GNAS] and Gnaq.
Gnaq activates Plcb1 group (Plcb1, Plcb3, Plcb4, Plcb2).
Plcb1 group activates Diacylglycerol and Calcium cation.
Calcium cation activates Rasgrp2.
Rasgrp2 activates Rap1a/Rap1b.
Diacylglycerol activates Rasgrp3.
Rasgrp3 activates Rap1a/Rap1b.
122124612 [GNAS]/122124614 [GNAS] activates Adcy1 group.
Sipa1l1 activates Rap1a/Rap1b.
Sipa1l2 activates Rap1a/Rap1b.
Egf group (Egf, Fgf1, Fgf2, Fgf20, Fgf17, Fgf9, Fgf16, Fgf5, Fgf7, Fgf22, Fgf3, Fgf8, Fgf18, Fgf10, Fgf6, Fgf21, Fgf23, Ngf, Ins, Igf1, Pdgfa, Pdgfb, Pdgfd, Pdgfc, Csf1, Kitlg, Vegfa, Vegfb, Pgf, Vegfd, Vegfc, Hgf, Angpt1, Angpt2, Angpt4, Efna2, Efna1, Efna3, Efna4, Efna5) activates Egfr group (Egfr, Fgfr1, Fgfr2, Fgfr3, Fgfr4, Ngfr, Insr, Igf1r, Pdgfra, Pdgfrb, Csf1r, Kit, Flt1, Flt4, Kdr, Met, Tek, Epha2, 122096363 [FLT1]).
Egfr group activates Plcb1 group and Crkl/Crk.
Crkl/Crk activates Rapgef1.
Rapgef1 activates Rap1a/Rap1b.
Cdh1 activates Rapgef1.
Bcar1 activates Crkl/Crk.
122125452 [TRAV]/122125471 [TRAV] activates Lat.
Lat activates the complex of Lcp2 + Fyb1 + Skap1.
Ctnnb1 activates Magi1/Magi2/Magi3.
Magi1/Magi2/Magi3 activates Rapgef2/Rapgef6.
Rapgef2/Rapgef6 activates Rap1a/Rap1b.
Plcg1 activates Diacylglycerol and Calcium cation.
Diacylglycerol activates Prkca/Prkcb/Prkcg.
Prkca/Prkcb/Prkcg activates Prkd3/Prkd1/Prkd2.
Prkd3/Prkd1/Prkd2 activates Rap1a/Rap1b.
The complex of Lcp2 + Skap1 activates Rap1a/Rap1b.
GTP binds Rap1a/Rap1b.
Hras group (Hras, Kras, Nras, Rras) activates Braf, Raf1 and Plce1.
Hras group binds GTP.
Raf1 activates Map2k1/Map2k2.

Genes:
Rap1a (122104391): ras-related protein Rap-1A isoform X1 [K04353]
Rap1b (122124042): ras-related protein Rap-1b [K07836]
Mras (122095273): ras-related protein M-Ras [K07831]
Rapgef5 (122112132): rap guanine nucleotide exchange factor 5 isoform X1 [K08019]
Dock4 (122111865): dedicator of cytokinesis protein 4 isoform X1 [K17697]
Grin1 (122102555): glutamate receptor ionotropic, NMDA 1 isoform X1 [K05208]
Grin2a (122123837): glutamate receptor ionotropic, NMDA 2A [K05209]
Grin2b (122101235): glutamate receptor ionotropic, NMDA 2B [K05210]
Calm1 (122118832): calmodulin-1 [K02183]
Calm2 (122104536): calmodulin-2 [K02183]
Calml3 (122113235): calmodulin-like protein 3 [K02183]
Calml5 (122113280): calmodulin-like protein 5 [K02183]
Calml4 (122122996): calmodulin-like protein 4 isoform X1 [K02183]
122124059: calmodulin-1-like [K02183]
Calm3 (122125740): calmodulin-3 [K02183]
122126861: calmodulin-like [K02183]
F2r (122117244): proteinase-activated receptor 1 [K03914]
P2ry1 (122112713): P2Y purinoceptor 1 [K04270]
Fpr1 (122125811): fMet-Leu-Phe receptor [K04172]
Lpar1 (122121485): lysophosphatidic acid receptor 1 [K04289]
Lpar2 (122100828): lysophosphatidic acid receptor 2 [K04291]
Lpar3 (122106617): lysophosphatidic acid receptor 3 isoform X1 [K04294]
Lpar4 (122097683): lysophosphatidic acid receptor 4 [K04275]
Lpar5 (122101959): lysophosphatidic acid receptor 5 [K08390]
Adora2a (122095929): adenosine receptor A2a [K04266]
Adora2b (122103331): adenosine receptor A2b [K04267]
122124612: guanine nucleotide-binding protein G(s) subunit alpha isoform X1 [K04632]
122124614: neuroendocrine secretory protein 55-like [K04632]
Adcy1 (122128067): adenylate cyclase type 1 [K08041; EC 4.6.1.1]
Adcy2 (122120987): adenylate cyclase type 2 [K08042; EC 4.6.1.1]
Adcy3 (122122500): adenylate cyclase type 3 isoform X1 [K08043; EC 4.6.1.1]
Adcy4 (122113375): adenylate cyclase type 4 [K08044; EC 4.6.1.1]
Adcy5 (122097950): adenylate cyclase type 5 [K08045; EC 4.6.1.1]
Adcy6 (122106258): adenylate cyclase type 6 isoform X1 [K08046; EC 4.6.1.1]
Adcy7 (122119361): adenylate cyclase type 7 isoform X1 [K08047; EC 4.6.1.1]
Adcy8 (122125337): adenylate cyclase type 8 isoform X1 [K08048; EC 4.6.1.1]
Adcy9 (122123783): adenylate cyclase type 9 isoform X1 [K08049; EC 4.6.1.1]
Rapgef3 (122106262): rap guanine nucleotide exchange factor 3 isoform X1 [K08014]
Rapgef4 (122120106): rap guanine nucleotide exchange factor 4 isoform X1 [K04351]
Gnaq (122095118): guanine nucleotide-binding protein G(q) subunit alpha [K04634]
Plcb1 (122120299): 1-phosphatidylinositol 4,5-bisphosphate phosphodiesterase beta-1 isoform X1 [K05858; EC 3.1.4.11]
Plcb3 (122105124): 1-phosphatidylinositol 4,5-bisphosphate phosphodiesterase beta-3 [K05858; EC 3.1.4.11]
Plcb4 (122120360): 1-phosphatidylinositol 4,5-bisphosphate phosphodiesterase beta-4 [K05858; EC 3.1.4.11]
Plcb2 (122114401): 1-phosphatidylinositol 4,5-bisphosphate phosphodiesterase beta-2 isoform X1 [K05858; EC 3.1.4.11]
Rasgrp3 (122102090): ras guanyl-releasing protein 3 isoform X1 [K12362]
Rasgrp2 (122104915): RAS guanyl-releasing protein 2 isoform X1 [K12361]
Egf (122127051): pro-epidermal growth factor [K04357]
Fgf1 (122118224): fibroblast growth factor 1 [K18496]
Fgf2 (122119078): fibroblast growth factor 2 [K18497]
Fgf20 (122127554): fibroblast growth factor 20 [K04358]
Fgf17 (122096618): fibroblast growth factor 17 isoform X1 [K04358]
Fgf9 (122112831): fibroblast growth factor 9 [K04358]
Fgf16 (122097662): fibroblast growth factor 16 [K04358]
Fgf5 (122106885): fibroblast growth factor 5 [K04358]
Fgf7 (122114692): fibroblast growth factor 7 [K04358]
Fgf22 (122122838): fibroblast growth factor 22 [K04358]
Fgf3 (122099887): fibroblast growth factor 3 [K04358]
Fgf8 (122115956): fibroblast growth factor 8 isoform X1 [K04358]
Fgf18 (122101870): fibroblast growth factor 18 [K04358]
Fgf10 (122117016): fibroblast growth factor 10 [K04358]
Fgf6 (122102809): LOW QUALITY PROTEIN: fibroblast growth factor 6 [K04358]
Fgf21 (122125586): fibroblast growth factor 21 [K22429]
Fgf23 (122102807): fibroblast growth factor 23 [K22428]
Ngf (122118375): beta-nerve growth factor [K02582]
Ins (122102073): insulin [K04526]
Igf1 (122119198): insulin-like growth factor I isoform X1 [K05459]
Pdgfa (122113621): platelet-derived growth factor subunit A isoform X1 [K04359]
Pdgfb (122123581): platelet-derived growth factor subunit B [K17386]
Pdgfd (122104212): platelet-derived growth factor D isoform X1 [K05450]
Pdgfc (122097855): platelet-derived growth factor C [K05450]
Csf1 (122109178): macrophage colony-stimulating factor 1 isoform X1 [K05453]
Kitlg (122119178): kit ligand isoform X1 [K05461]
Vegfa (122101493): vascular endothelial growth factor A [K05448]
Vegfb (122104926): vascular endothelial growth factor B isoform X1 [K16858]
Pgf (122118724): placenta growth factor isoform X1 [K16859]
Vegfd (122108520): vascular endothelial growth factor D [K05449]
Vegfc (122126084): vascular endothelial growth factor C [K05449]
Hgf (122111940): hepatocyte growth factor isoform X1 [K05460]
Angpt1 (122102398): angiopoietin-1 isoform X1 [K05465]
Angpt2 (122125262): angiopoietin-2 isoform X1 [K05466]
Angpt4 (122120328): LOW QUALITY PROTEIN: angiopoietin-4 [K05467]
Efna2 (122122829): ephrin-A2 [K05462]
Efna1 (122109403): ephrin-A1 [K05462]
Efna3 (122109474): ephrin-A3 isoform X1 [K05462]
Efna4 (122109523): ephrin-A4 isoform X1 [K05462]
Efna5 (122118247): ephrin-A5 isoform X1 [K05462]
Egfr (122112209): epidermal growth factor receptor isoform X1 [K04361; EC 2.7.10.1]
Fgfr1 (122107616): fibroblast growth factor receptor 1 isoform X1 [K04362; EC 2.7.10.1]
Fgfr2 (122126852): fibroblast growth factor receptor 2 isoform X1 [K05093; EC 2.7.10.1]
Fgfr3 (122100692): fibroblast growth factor receptor 3 isoform X1 [K05094; EC 2.7.10.1]
Fgfr4 (122096494): fibroblast growth factor receptor 4 isoform X1 [K05095; EC 2.7.10.1]
Ngfr (122103503): tumor necrosis factor receptor superfamily member 16 [K02583]
Insr (122119565): insulin receptor isoform X1 [K04527; EC 2.7.10.1]
Igf1r (122123999): insulin-like growth factor 1 receptor isoform X1 [K05087; EC 2.7.10.1]
Pdgfra (122106871): platelet-derived growth factor receptor alpha [K04363; EC 2.7.10.1]
Pdgfrb (122118168): platelet-derived growth factor receptor beta [K05089; EC 2.7.10.1]
Csf1r (122118243): macrophage colony-stimulating factor 1 receptor [K05090; EC 2.7.10.1]
Kit (122106872): mast/stem cell growth factor receptor Kit isoform X1 [K05091; EC 2.7.10.1]
122096363: vascular endothelial growth factor receptor kdr-like [K05096; EC 2.7.10.1]
Flt1 (122112548): vascular endothelial growth factor receptor 1 isoform X1 [K05096; EC 2.7.10.1]
Flt4 (122115490): vascular endothelial growth factor receptor 3 [K05097; EC 2.7.10.1]
Kdr (122106648): vascular endothelial growth factor receptor 2 [K05098; EC 2.7.10.1]
Met (122121823): hepatocyte growth factor receptor [K05099; EC 2.7.10.1]
Tek (122121294): angiopoietin-1 receptor isoform X1 [K05121; EC 2.7.10.1]
Epha2 (122099158): ephrin type-A receptor 2 [K05103; EC 2.7.10.1]
Crkl (122095902): crk-like protein [K04438]
Crk (122102190): adapter molecule crk isoform X1 [K04438]
Rapgef1 (122108897): rap guanine nucleotide exchange factor 1 isoform X1 [K06277]
Bcar1 (122126159): breast cancer anti-estrogen resistance protein 1 isoform X1 [K05726]
Cdh1 (122126091): cadherin-1 [K05689]
Ctnnb1 (122124883): catenin beta-1 [K02105]
Magi1 (122108039): membrane-associated guanylate kinase, WW and PDZ domain-containing protein 1 isoform X1 [K05631]
Magi2 (122111802): membrane-associated guanylate kinase, WW and PDZ domain-containing protein 2 [K05629]
Magi3 (122118344): membrane-associated guanylate kinase, WW and PDZ domain-containing protein 3 [K06112]
Rapgef2 (122097797): rap guanine nucleotide exchange factor 2 isoform X1 [K08018]
Rapgef6 (122115372): rap guanine nucleotide exchange factor 6 isoform X1 [K08020]
122125452: T cell receptor alpha chain V region [K10784]
122125471: T cell receptor alpha chain V region [K10784]
Lat (122096304): linker for activation of T-cells family member 1 [K07362]
Fyb1 (122116961): FYN-binding protein 1 isoform X1 [K17698]
Lcp2 (122101868): lymphocyte cytosolic protein 2 isoform X1 [K07361]
Skap1 (122103525): src kinase-associated phosphoprotein 1 [K17699]
Plcg1 (122120202): 1-phosphatidylinositol 4,5-bisphosphate phosphodiesterase gamma-1 [K01116; EC 3.1.4.11]
Prkca (122128350): protein kinase C alpha type [K02677; EC 2.7.11.13]
Prkcb (122116145): protein kinase C beta type isoform X1 [K19662; EC 2.7.11.13]
Prkcg (122110671): protein kinase C gamma type isoform X1 [K19663; EC 2.7.11.13]
Prkd3 (122104590): serine/threonine-protein kinase D3 [K06070; EC 2.7.11.13]
Prkd1 (122106135): serine/threonine-protein kinase D1 isoform X1 [K06070; EC 2.7.11.13]
Prkd2 (122125744): serine/threonine-protein kinase D2 [K06070; EC 2.7.11.13]
Drd2 (122110332): D(2) dopamine receptor isoform X1 [K04145]
Cnr1 (122107716): cannabinoid receptor 1 [K04277]
Gnai2 (122095572): guanine nucleotide-binding protein G(i) subunit alpha-2 [K04630]
Gnai1 (122111882): guanine nucleotide-binding protein G(i) subunit alpha-1 [K04630]
Gnai3 (122105366): guanine nucleotide-binding protein G(i) subunit alpha-3 [K04630]
Gnao1 (122116328): guanine nucleotide-binding protein G(o) subunit alpha isoform X1 [K04534]
Rap1gap (122115193): rap1 GTPase-activating protein 1 isoform X1 [K17700]
Sipa1l1 (122118790): signal-induced proliferation-associated 1-like protein 1 isoform X1 [K17701]
Sipa1 (122104975): signal-induced proliferation-associated protein 1 isoform X1 [K08013]
Sipa1l2 (122113252): signal-induced proliferation-associated 1-like protein 2 isoform X1 [K17702]
Sipa1l3 (122097616): signal-induced proliferation-associated 1-like protein 3 isoform X1 [K17703]
Id1 (122120303): DNA-binding protein inhibitor ID-1 [K04680]
Thbs1 (122114333): thrombospondin-1 [K16857]
122120732: ral guanine nucleotide dissociation stimulator-like [K08732]
122120746: ral guanine nucleotide dissociation stimulator-like [K08732]
122120747: ral guanine nucleotide dissociation stimulator-like [K08732]
122120774: ral guanine nucleotide dissociation stimulator-like [K08732]
122120806: ral guanine nucleotide dissociation stimulator-like [K08732]
122120809: ral guanine nucleotide dissociation stimulator-like [K08732]
122120812: ral guanine nucleotide dissociation stimulator-like [K08732]
122120814: ral guanine nucleotide dissociation stimulator-like [K08732]
122120818: ral guanine nucleotide dissociation stimulator-like [K08732]
122120862: ral guanine nucleotide dissociation stimulator-like [K08732]
122120901: ral guanine nucleotide dissociation stimulator-like [K08732]
122120903: ral guanine nucleotide dissociation stimulator-like [K08732]
122120905: ral guanine nucleotide dissociation stimulator-like [K08732]
122114492: uncharacterized protein LOC122114492 isoform X1 [K08732]
122114847: LOW QUALITY PROTEIN: ral guanine nucleotide dissociation stimulator-like [K08732]
122124476: ral guanine nucleotide dissociation stimulator-like [K08732]
Ralgds (122109018): ral guanine nucleotide dissociation stimulator isoform X1 [K08732]
Rala (122120863): ras-related protein Ral-A [K07834]
Ralb (122112437): ras-related protein Ral-B [K07835]
Rac1 (122113510): ras-related C3 botulinum toxin substrate 1 isoform X1 [K04392]
Rac2 (122119204): ras-related C3 botulinum toxin substrate 2 [K07860]
Rac3 (122099403): ras-related C3 botulinum toxin substrate 3 [K07861]
Apbb1ip (122113312): LOW QUALITY PROTEIN: amyloid beta A4 precursor protein-binding family B member 1-interacting protein [K17704]
Tln2 (122114413): talin-2 [K06271]
Tln1 (122122858): talin-1 isoform X1 [K06271]
Itga2b (122100605): integrin alpha-IIb isoform X1 [K06476]
Itgb3 (122103395): integrin beta-3 [K06493]
Pfn2 (122095210): profilin-2 isoform X1 [K05759]
Pfn3 (122096536): profilin-3 [K05759]
Pfn4 (122122510): profilin-4 [K05759]
Pfn1 (122108580): profilin-1 [K05759]
Vasp (122125819): vasodilator-stimulated phosphoprotein isoform X1 [K06274]
Enah (122102743): protein enabled homolog isoform X1 [K05746]
Evl (122118723): ena/VASP-like protein isoform X1 [K23487]
Actb (122113601): actin, cytoplasmic 1 [K05692]
Actg1 (122099409): actin, cytoplasmic 2 [K05692]
Arap3 (122118187): arf-GAP with Rho-GAP domain, ANK repeat and PH domain-containing protein 3 isoform X1 [K12490]
Rhoa (122095683): transforming protein RhoA [K04513]
122115017: transforming protein RhoA-like [K04513]
Src (122120491): proto-oncogene tyrosine-protein kinase Src [K05704; EC 2.7.10.2]
Farp2 (122125103): FERM, ARHGEF and pleckstrin domain-containing protein 2 [K06082]
122119115: cell division control protein 42 homolog [K04393]
Cdc42 (122115178): cell division control protein 42 homolog [K04393]
Vav3 (122104889): guanine nucleotide exchange factor VAV3 isoform X1 [K05730]
Vav1 (122122780): proto-oncogene vav [K05730]
Vav2 (122108904): guanine nucleotide exchange factor VAV2 isoform X1 [K05730]
Tiam1 (122114257): rho guanine nucleotide exchange factor TIAM1 [K05731]
Pard3 (122113067): partitioning defective 3 homolog isoform X1 [K04237]
Pard6g (122097754): partitioning defective 6 homolog gamma [K06093]
Pard6b (122124626): partitioning defective 6 homolog beta [K06093]
Pard6a (122126269): partitioning defective 6 homolog alpha [K06093]
Prkcz (122127324): protein kinase C zeta type [K18952; EC 2.7.11.13]
Prkci (122107248): protein kinase C iota type isoform X1 [K06069; EC 2.7.11.13]
Afdn (122101899): afadin isoform X1 [K05702]
Ctnnd1 (122104655): catenin delta-1 isoform X1 [K05690]
Krit1 (122111870): krev interaction trapped protein 1 isoform X1 [K17705]
Rgs14 (122096506): regulator of G-protein signaling 14 [K17706]
Rassf5 (122109145): ras association domain-containing protein 5 isoform X1 [K08015]
Itgal (122096293): integrin alpha-L [K05718]
122096284: integrin alpha-M-like [K06461]
122114242: integrin beta-2-like [K06464]
Itgb2 (122101293): integrin beta-2 [K06464]
Itgb1 (122112991): integrin beta-1 [K05719]
Braf (122105936): serine/threonine-protein kinase B-raf isoform X1 [K04365; EC 2.7.11.1]
Raf1 (122107826): RAF proto-oncogene serine/threonine-protein kinase isoform X1 [K04366; EC 2.7.11.1]
Map2k1 (122114391): dual specificity mitogen-activated protein kinase kinase 1 isoform X1 [K04368; EC 2.7.12.2]
Map2k2 (122099331): dual specificity mitogen-activated protein kinase kinase 2 [K04369; EC 2.7.12.2]
Mapk1 (122095844): mitogen-activated protein kinase 1 [K04371; EC 2.7.11.24]
Mapk3 (122096287): mitogen-activated protein kinase 3 [K04371; EC 2.7.11.24]
Map2k3 (122103259): dual specificity mitogen-activated protein kinase kinase 3 [K04432; EC 2.7.12.2]
Map2k6 (122128383): dual specificity mitogen-activated protein kinase kinase 6 isoform X1 [K04433; EC 2.7.12.2]
Mapk13 (122111502): mitogen-activated protein kinase 13 [K04441; EC 2.7.11.24]
Mapk14 (122111503): mitogen-activated protein kinase 14 isoform X1 [K04441; EC 2.7.11.24]
Mapk12 (122123649): mitogen-activated protein kinase 12 isoform X1 [K04441; EC 2.7.11.24]
Pik3cb (122095294): phosphatidylinositol 4,5-bisphosphate 3-kinase catalytic subunit beta isoform [K00922; EC 2.7.1.153]
Pik3cd (122121501): phosphatidylinositol 4,5-bisphosphate 3-kinase catalytic subunit delta isoform isoform X1 [K00922; EC 2.7.1.153]
Pik3ca (122107232): phosphatidylinositol 4,5-bisphosphate 3-kinase catalytic subunit alpha isoform [K00922; EC 2.7.1.153]
122123339: phosphatidylinositol 4,5-bisphosphate 3-kinase catalytic subunit delta isoform-like [K00922; EC 2.7.1.153]
122108047: phosphoinositide-3-kinase regulatory subunit alpha/beta/delta [K02649]
Pik3r2 (122100872): LOW QUALITY PROTEIN: phosphatidylinositol 3-kinase regulatory subunit beta [K02649]
Pik3r1 (122117343): phosphatidylinositol 3-kinase regulatory subunit alpha isoform X1 [K02649]
Akt2 (122097416): RAC-beta serine/threonine-protein kinase [K04456; EC 2.7.11.1]
Akt1 (122101263): RAC-alpha serine/threonine-protein kinase [K04456; EC 2.7.11.1]
Akt3 (122126696): RAC-gamma serine/threonine-protein kinase isoform X1 [K04456; EC 2.7.11.1]
Plce1 (122115929): 1-phosphatidylinositol 4,5-bisphosphate phosphodiesterase epsilon-1 isoform X1 [K05860; EC 3.1.4.11]
Hras (122095011): GTPase HRas isoform X1 [K02833]
Kras (122098841): GTPase KRas isoform X1 [K07827]
Nras (122118367): GTPase NRas [K07828]
Rras (122125793): ras-related protein R-Ras [K07829]

Compounds on the reference map, across all species:
GDP; GTP; Calcium cation; Diacylglycerol; 3',5'-Cyclic AMP

Related pathways:
MAPK signaling pathway; Ras signaling pathway; Calcium signaling pathway; PI3K-Akt signaling pathway; Focal adhesion; Adherens junction; T cell receptor signaling pathway; Regulation of actin cytoskeleton
